Inositol phosphate metabolism - Linepithema humile (Argentine ant)
KEGG pathway lhu00562
Organism: Linepithema humile (Argentine ant) (Eukaryotes > Animals > Insects > Hymenoptera)
The steps and any description are KEGG's general ones. This genome's genes are matched to them by orthology.
Class: Metabolism > Carbohydrate metabolism

Inositol phosphate metabolism, PI=> PIP2 => Ins(1,4,5)P3 => Ins(1,3,4,5)P4 (module M00130, complete in this genome)
1. 1-Phosphatidyl-D-myo-inositol => 1-Phosphatidyl-1D-myo-inositol 4-phosphate. ATP + 1-Phosphatidyl-D-myo-inositol <=> ADP + 1-Phosphatidyl-1D-myo-inositol 4-phosphate (R03361, EC 2.7.1.67). Catalysed by phosphatidylinositol 4-kinase A: Pi4KIIIalpha (105667581); phosphatidylinositol 4-kinase type 2: Pi4KIIalpha (105672610); phosphatidylinositol 4-kinase B: fwd (105677540).
2. 1-Phosphatidyl-1D-myo-inositol 4-phosphate => 1-Phosphatidyl-D-myo-inositol 4,5-bisphosphate. ATP + 1-Phosphatidyl-1D-myo-inositol 4-phosphate <=> ADP + 1-Phosphatidyl-D-myo-inositol 4,5-bisphosphate (R03469, EC 2.7.1.68). Catalysed by 1-phosphatidylinositol-4-phosphate 5-kinase: PIP5K59B (105675097).
3. 1-Phosphatidyl-D-myo-inositol 4,5-bisphosphate => D-myo-Inositol 1,4,5-trisphosphate. 1-Phosphatidyl-D-myo-inositol 4,5-bisphosphate + H2O <=> D-myo-Inositol 1,4,5-trisphosphate + 1,2-Diacyl-sn-glycerol (R03435, EC 3.1.4.11). Catalysed by phosphatidylinositol phospholipase C, gamma-1: sl (105673001); phosphatidylinositol phospholipase C, beta: 105670772, Plc21C (105671798), 105674793; phosphatidylinositol phospholipase C, epsilon: 105673877.
4. D-myo-Inositol 1,4,5-trisphosphate => 1D-myo-Inositol 1,3,4,5-tetrakisphosphate. ATP + D-myo-Inositol 1,4,5-trisphosphate <=> ADP + 1D-myo-Inositol 1,3,4,5-tetrakisphosphate (R03433, EC 2.7.1.127). Catalysed by 1D-myo-inositol-triphosphate 3-kinase: IP3K1 (105673186).

Inositol phosphate metabolism, Ins(1,3,4)P3 => phytate (module M00132, complete in this genome)
1. 1D-myo-Inositol 1,3,4-trisphosphate => 1D-myo-Inositol 1,3,4,6-tetrakisphosphate. ATP + 1D-myo-Inositol 1,3,4-trisphosphate <=> ADP + 1D-myo-Inositol 1,3,4,6-tetrakisphosphate (R03429, EC 2.7.1.159). Catalysed by inositol-1,3,4-trisphosphate 5/6-kinase / inositol-tetrakisphosphate 1-kinase: 105673912.
2. 1D-myo-Inositol 1,3,4,6-tetrakisphosphate => 1D-myo-Inositol 1,3,4,5,6-pentakisphosphate. ATP + 1D-myo-Inositol 1,3,4,6-tetrakisphosphate <=> ADP + 1D-myo-Inositol 1,3,4,5,6-pentakisphosphate (R03478, EC 2.7.1.140). Catalysed by inositol-polyphosphate multikinase: Ipk2 (105671661).
3. 1D-myo-Inositol 1,3,4,5,6-pentakisphosphate => Phytic acid. Phytic acid + ADP <=> 1D-myo-Inositol 1,3,4,5,6-pentakisphosphate + ATP (R05202, EC 2.7.1.158). Catalysed by inositol-pentakisphosphate 2-kinase: Ipk1 (105679102).

Inositol phosphate metabolism, Ins(1,3,4,5)P4 => Ins(1,3,4)P3 => myo-inositol (module M00131, partly present)
1. 1D-myo-Inositol 1,3,4,5-tetrakisphosphate => 1D-myo-Inositol 1,3,4-trisphosphate. 1D-myo-Inositol 1,3,4,5-tetrakisphosphate + H2O <=> 1D-myo-Inositol 1,3,4-trisphosphate + Orthophosphate (R03430, EC 3.1.3.56). Catalysed by inositol polyphosphate 5-phosphatase INPP5A: 5PtaseI (105672434).
2. 1D-myo-Inositol 1,3,4-trisphosphate => D-myo-Inositol 3,4-bisphosphate. 1D-myo-Inositol 1,3,4-trisphosphate + H2O <=> D-myo-Inositol 3,4-bisphosphate + Orthophosphate (R03427, EC 3.1.3.57). Catalysed by inositol polyphosphate 1-phosphatase: Ipp (105678194).
3. D-myo-Inositol 3,4-bisphosphate => 1D-myo-Inositol 3-phosphate. Reaction R04372. No gene is listed for this step.
4. 1D-myo-Inositol 3-phosphate => myo-Inositol. 1D-myo-Inositol 3-phosphate + H2O <=> myo-Inositol + Orthophosphate (R01187, EC 3.1.3.25). Catalysed by myo-inositol-1(or 4)-monophosphatase: 105675874, 105675875, 105679548, 105680165, 136996863.

Further reactions
1-Phosphatidyl-D-myo-inositol => Inositol 1-phosphate. 1-Phosphatidyl-D-myo-inositol + H2O <=> Inositol 1-phosphate + 1,2-Diacyl-sn-glycerol (R03332, EC 3.1.4.11). Catalysed by phosphatidylinositol phospholipase C, gamma-1: sl; phosphatidylinositol phospholipase C, beta: 105670772, Plc21C, 105674793; phosphatidylinositol phospholipase C, epsilon: 105673877.
Inositol 1-phosphate => myo-Inositol. Inositol 1-phosphate + H2O <=> myo-Inositol + Orthophosphate (R01185, EC 3.1.3.25). Catalysed by myo-inositol-1(or 4)-monophosphatase: 105675874, 105675875, 105679548, 105680165, 136996863.
myo-Inositol <=> 2,4,6/3,5-Pentahydroxycyclohexanone. myo-Inositol + NAD+ <=> 2,4,6/3,5-Pentahydroxycyclohexanone + NADH + H+ (R01183, EC 1.1.1.18). Catalysed by myo-inositol 2-dehydrogenase / D-chiro-inositol 1-dehydrogenase: 105679763.
3-Oxopropanoate => Acetyl-CoA. 3-Oxopropanoate + CoA + NAD+ <=> Acetyl-CoA + CO2 + NADH + H+ (R00705, EC 1.2.1.18, 1.2.1.27). Catalysed by malonate-semialdehyde dehydrogenase (acetylating) / methylmalonate-semialdehyde dehydrogenase: 105669911.
3-Oxopropanoate => Acetyl-CoA. 3-Oxopropanoate + CoA + NADP+ <=> Acetyl-CoA + CO2 + NADPH + H+ (R00706, EC 1.2.1.18). Catalysed by malonate-semialdehyde dehydrogenase (acetylating) / methylmalonate-semialdehyde dehydrogenase: 105669911.
Glycerone phosphate => D-Glyceraldehyde 3-phosphate. D-Glyceraldehyde 3-phosphate <=> Glycerone phosphate (R01015, EC 5.3.1.1). Catalysed by triosephosphate isomerase (TIM): Tpi (105671233).
myo-Inositol => D-Glucuronate. myo-Inositol + Oxygen <=> D-Glucuronate + H2O (R01184, EC 1.13.99.1). Catalysed by inositol oxygenase: Miox (105669560).
myo-Inositol => 1-Phosphatidyl-D-myo-inositol. CDP-diacylglycerol + myo-Inositol <=> CMP + 1-Phosphatidyl-D-myo-inositol (R01802, EC 2.7.8.11). Catalysed by CDP-diacylglycerol--inositol 3-phosphatidyltransferase: Pis (105673542).
1-Phosphatidyl-D-myo-inositol => 1-Phosphatidyl-1D-myo-inositol 3-phosphate. ATP + 1-Phosphatidyl-D-myo-inositol <=> ADP + 1-Phosphatidyl-1D-myo-inositol 3-phosphate (R03362, EC 2.7.1.137, 2.7.1.154). Catalysed by phosphatidylinositol 3-kinase: Pi3K59F (105678308); phosphatidylinositol-4-phosphate 3-kinase: Pi3K68D (105678054).
1-Phosphatidyl-1D-myo-inositol 3-phosphate => 1-Phosphatidyl-D-myo-inositol. 1-Phosphatidyl-1D-myo-inositol 3-phosphate + H2O <=> 1-Phosphatidyl-D-myo-inositol + Orthophosphate (R03363, EC 3.1.3.67). Catalysed by phosphatidylinositol-3,4,5-trisphosphate 3-phosphatase and dual-specificity protein phosphatase PTEN: Pten (105670175).
Phosphatidylinositol-3,4,5-trisphosphate => 1-Phosphatidyl-D-myo-inositol 4,5-bisphosphate. Phosphatidylinositol-3,4,5-trisphosphate + H2O <=> 1-Phosphatidyl-D-myo-inositol 4,5-bisphosphate + Orthophosphate (R04513, EC 3.1.3.67). Catalysed by phosphatidylinositol-3,4,5-trisphosphate 3-phosphatase and dual-specificity protein phosphatase PTEN: Pten.
1-Phosphatidyl-D-myo-inositol 4,5-bisphosphate => 1-Phosphatidyl-1D-myo-inositol 4-phosphate. 1-Phosphatidyl-D-myo-inositol 4,5-bisphosphate + H2O <=> 1-Phosphatidyl-1D-myo-inositol 4-phosphate + Orthophosphate (R04404, EC 3.1.3.36). Catalysed by inositol polyphosphate 5-phosphatase INPP5B/F: Ocrl (105669453); inositol polyphosphate 5-phosphatase INPP5E: INPP5E (105671365); synaptojanin: Synj (105676133).
1-Phosphatidyl-1D-myo-inositol 4-phosphate => 1-Phosphatidyl-1D-myo-inositol 3,4-bisphosphate. ATP + 1-Phosphatidyl-1D-myo-inositol 4-phosphate <=> ADP + 1-Phosphatidyl-1D-myo-inositol 3,4-bisphosphate (R05795, EC 2.7.1.154). Catalysed by phosphatidylinositol-4-phosphate 3-kinase: Pi3K68D.
1-Phosphatidyl-1D-myo-inositol 3-phosphate => 1-Phosphatidyl-1D-myo-inositol 3,5-bisphosphate. ATP + 1-Phosphatidyl-1D-myo-inositol 3-phosphate <=> ADP + 1-Phosphatidyl-1D-myo-inositol 3,5-bisphosphate (R05802, EC 2.7.1.150). Catalysed by 1-phosphatidylinositol-3-phosphate 5-kinase: fab1 (105679812).
1-Phosphatidyl-1D-myo-inositol 3,5-bisphosphate => 1-Phosphatidyl-1D-myo-inositol 5-phosphate. 1-Phosphatidyl-1D-myo-inositol 3,5-bisphosphate + H2O <=> 1-Phosphatidyl-1D-myo-inositol 5-phosphate + Orthophosphate (R10928, EC 3.1.3.95). Catalysed by myotubularin-related protein 1/2: mtm (105678030); myotubularin-related protein 3/4: 105673649; myotubularin-related protein 6/7/8: Mtmr6 (105668290); myotubularin-related protein 14: EDTP (105667801).
1-Phosphatidyl-1D-myo-inositol 5-phosphate => 1-Phosphatidyl-D-myo-inositol 4,5-bisphosphate. ATP + 1-Phosphatidyl-1D-myo-inositol 5-phosphate <=> ADP + 1-Phosphatidyl-D-myo-inositol 4,5-bisphosphate (R05803, EC 2.7.1.149). Catalysed by 1-phosphatidylinositol-5-phosphate 4-kinase: PIP4K (105670361).
1-Phosphatidyl-D-myo-inositol 4,5-bisphosphate => Phosphatidylinositol-3,4,5-trisphosphate. ATP + 1-Phosphatidyl-D-myo-inositol 4,5-bisphosphate <=> ADP + Phosphatidylinositol-3,4,5-trisphosphate (R04545, EC 2.7.1.153). Catalysed by phosphatidylinositol-4,5-bisphosphate 3-kinase catalytic subunit alpha/beta/delta: Pi3K92E (105678402).
Phosphatidylinositol-3,4,5-trisphosphate => 1-Phosphatidyl-1D-myo-inositol 3,4-bisphosphate. Phosphatidylinositol-3,4,5-trisphosphate + H2O <=> 1-Phosphatidyl-1D-myo-inositol 3,4-bisphosphate + Orthophosphate (R09827, EC 3.1.3.36). Catalysed by inositol polyphosphate 5-phosphatase INPP5B/F: Ocrl; inositol polyphosphate 5-phosphatase INPP5E: INPP5E; synaptojanin: Synj.
1-Phosphatidyl-1D-myo-inositol 3,5-bisphosphate => 1-Phosphatidyl-1D-myo-inositol 3-phosphate. 1-Phosphatidyl-1D-myo-inositol 3,5-bisphosphate + H2O <=> 1-Phosphatidyl-1D-myo-inositol 3-phosphate + Orthophosphate (R12124, EC 3.1.3.-). Catalysed by phosphatidylinositol 3,5-bisphosphate 5-phosphatase: FIG4 (105672172).
1-Phosphatidyl-1D-myo-inositol 4-phosphate => 1-Phosphatidyl-D-myo-inositol. 1-Phosphatidyl-1D-myo-inositol 4-phosphate + H2O <=> 1-Phosphatidyl-D-myo-inositol + Orthophosphate (R11680, EC 3.1.3.-). Catalysed by phosphatidylinositol 4-phosphatase: Sac1 (105668461); phosphatidylinositol 4-phosphatase: sp3 (105672433).
D-myo-Inositol 1,4,5-trisphosphate => 1D-myo-Inositol 1,4-bisphosphate. D-myo-Inositol 1,4,5-trisphosphate + H2O <=> 1D-myo-Inositol 1,4-bisphosphate + Orthophosphate (R03394, EC 3.1.3.56). Catalysed by inositol polyphosphate 5-phosphatase INPP5A: 5PtaseI.
1D-myo-Inositol 1,4-bisphosphate => myo-Inositol 4-phosphate. 1D-myo-Inositol 1,4-bisphosphate + H2O <=> myo-Inositol 4-phosphate + Orthophosphate (R03393, EC 3.1.3.57). Catalysed by inositol polyphosphate 1-phosphatase: Ipp.
myo-Inositol 4-phosphate => myo-Inositol. myo-Inositol 4-phosphate + H2O <=> myo-Inositol + Orthophosphate (R01186, EC 3.1.3.25). Catalysed by myo-inositol-1(or 4)-monophosphatase: 105675874, 105675875, 105679548, 105680165, 136996863.
D-myo-Inositol 1,4,5-trisphosphate => 1D-myo-Inositol 1,4,5,6-tetrakisphosphate. ATP + D-myo-Inositol 1,4,5-trisphosphate <=> ADP + 1D-myo-Inositol 1,4,5,6-tetrakisphosphate (R05800, EC 2.7.1.151). Catalysed by inositol-polyphosphate multikinase: Ipk2.
1D-myo-Inositol 1,4,5,6-tetrakisphosphate => 1D-myo-Inositol 1,3,4,5,6-pentakisphosphate. ATP + 1D-myo-Inositol 1,4,5,6-tetrakisphosphate <=> ADP + 1D-myo-Inositol 1,3,4,5,6-pentakisphosphate (R05801, EC 2.7.1.151). Catalysed by inositol-polyphosphate multikinase: Ipk2.
1D-myo-Inositol 1,3,4,5-tetrakisphosphate => D-myo-Inositol 1,4,5-trisphosphate. 1D-myo-Inositol 1,3,4,5-tetrakisphosphate + H2O <=> D-myo-Inositol 1,4,5-trisphosphate + Orthophosphate (R03434, EC 3.1.3.62). Catalysed by multiple inositol-polyphosphate phosphatase / 2,3-bisphosphoglycerate 3-phosphatase: Mipp2 (105673955), 105676795.
1D-myo-Inositol 1,3,4-trisphosphate => 1D-myo-Inositol 1,3,4,5-tetrakisphosphate. ATP + 1D-myo-Inositol 1,3,4-trisphosphate <=> ADP + 1D-myo-Inositol 1,3,4,5-tetrakisphosphate (R03428, EC 2.7.1.159). Catalysed by inositol-1,3,4-trisphosphate 5/6-kinase / inositol-tetrakisphosphate 1-kinase: 105673912.
Phytic acid => 1-Diphosinositol pentakisphosphate. ATP + Phytic acid <=> ADP + 1-Diphosinositol pentakisphosphate (R05799, EC 2.7.4.24). Catalysed by inositol-hexakisphosphate/diphosphoinositol-pentakisphosphate 1-kinase: l(1)G0196 (105676938).
5-PP-InsP5 => 1D-myo-Inositol 1,5-bis(diphosphate) 2,3,4,6-tetrakisphosphate. ATP + 5-PP-InsP5 <=> ADP + 1D-myo-Inositol 1,5-bis(diphosphate) 2,3,4,6-tetrakisphosphate (R08964, EC 2.7.4.24). Catalysed by inositol-hexakisphosphate/diphosphoinositol-pentakisphosphate 1-kinase: l(1)G0196.
1D-myo-Inositol 3,4,5,6-tetrakisphosphate <=> 1D-myo-Inositol 1,3,4,5,6-pentakisphosphate. ATP + 1D-myo-Inositol 3,4,5,6-tetrakisphosphate <=> ADP + 1D-myo-Inositol 1,3,4,5,6-pentakisphosphate (R03479, EC 2.7.1.134). Catalysed by inositol-1,3,4-trisphosphate 5/6-kinase / inositol-tetrakisphosphate 1-kinase: 105673912.
1D-chiro-Inositol <=> 1-Keto-D-chiro-inositol. 1D-chiro-Inositol + NAD+ <=> 1-Keto-D-chiro-inositol + NADH + H+ (R09951, EC 1.1.1.369). Catalysed by myo-inositol 2-dehydrogenase / D-chiro-inositol 1-dehydrogenase: 105679763.

Modules complete in this genome
Inositol phosphate metabolism, PI=> PIP2 => Ins(1,4,5)P3 => Ins(1,3,4,5)P4 (M00130)
Inositol phosphate metabolism, Ins(1,3,4)P3 => phytate (M00132)
